One subsystem of EMBL GEMs Cryptosporangium arvum DSM 44712, a genome-scale metabolic model of Cryptosporangium arvum DSM 44712: 13 reactions and 3 genes.
The model file names no subsystems; reactions are grouped by the subsystem or pathway that their identifiers have in BiGG, VMH, KEGG or MetaCyc, so a group may be only a fragment of its pathway.

1. FASm220
   3 H+ + (S)-Methylmalonyl-CoA + 2 NADPH + Arachidic acid -> CO2 + CoA + H2O + 2 NADP+ + Methyl behenic acid  (cytosol)
   Genes: WP_084700515.1

2. FASm240
   3 H+ + (S)-Methylmalonyl-CoA + 2 NADPH + Methyl behenic acid -> CO2 + CoA + H2O + 2 NADP+ + Dimethyl lignoceric acid  (cytosol)
   Genes: WP_084700515.1

3. FASm260
   3 H+ + (S)-Methylmalonyl-CoA + 2 NADPH + Dimethyl lignoceric acid -> CO2 + CoA + H2O + 2 NADP+ + Tri-methyl hexacosanoate  (cytosol)
   Genes: WP_084700515.1

4. FASm280
   3 H+ + (S)-Methylmalonyl-CoA + 2 NADPH + Tri-methyl hexacosanoate -> CO2 + CoA + H2O + 2 NADP+ + Tetra-methyl octacosanoate  (cytosol)
   Genes: WP_084700515.1

5. PDIMAS
   2 H+ + 2 Tetra-methyl octacosanoate + Phthiocerol A -> 2 H2O + Phthiocerol dimycocerosate A (Mtb)  (cytosol)
   Genes: WP_035848872.1

6. GGLUCT2
   5 L Glutamyl L alanine -> L-Alanine + 5-Oxoproline  (cytosol)

7. ARACHTA
   Acyl carrier protein + Arachidyl coenzyme A <-> CoA + Eicosanoyl-ACP (n-C20:0)  (cytosol)

8. PREPTHS
   14 H+ + 2 Malonyl-CoA + 2 (S)-Methylmalonyl-CoA + 10 NADPH + Eicosanoyl-ACP (n-C20:0) -> 2 CO2 + 4 CoA + 5 H2O + 10 NADP+ + Phthiocerol precursor bound ACP  (cytosol)

9. PREPHACPH
   H2O + Phthiocerol precursor bound ACP -> Acyl carrier protein + H+ + Phthiocerol precursor  (cytosol)
   Genes: WP_035863174.1

10. PREPTTA
   Acyl carrier protein + Phthiocerol precursor bound coenzyme A <-> CoA + Phthiocerol precursor bound ACP  (cytosol)

11. FACOALPREPH
   ATP + CoA + Phthiocerol precursor -> AMP + Diphosphate + Phthiocerol precursor bound coenzyme A  (cytosol)
   Genes: WP_035848872.1

12. PHTHDLS
   H+ + Phthiocerol precursor -> CO2 + Phthiodolone  (cytosol)

13. PHTHS
   S-Adenosyl-L-methionine + NADPH + Phthiodolone -> S-Adenosyl-L-homocysteine + NADP+ + Phthiocerol A  (cytosol)

Subsystem: Membrane Metabolism